# Arginine biosynthesis - Desulfomarina profundi
KEGG pathway dbk00220
Organism: Desulfomarina profundi (Prokaryotes > Bacteria > Thermodesulfobacteriota > Desulfomarina)
Derived from the reference map by orthology, which does not show that the pathway is active here.
Class: Metabolism > Amino acid metabolism

[Ornithine biosynthesis, glutamate => ornithine (module M00028, complete in this genome)]
1) L-Glutamate => N-Acetyl-L-glutamate. Acetyl-CoA + L-Glutamate <=> CoA + N-Acetyl-L-glutamate (R00259, EC 2.3.1.1). Catalysed by glutamate N-acetyltransferase / amino-acid N-acetyltransferase: argJ (DGMP_08600); amino-acid N-acetyltransferase: argA (DGMP_32040).
2) N-Acetyl-L-glutamate => N-Acetyl-L-glutamate 5-phosphate. ATP + N-Acetyl-L-glutamate <=> ADP + N-Acetyl-L-glutamate 5-phosphate (R02649, EC 2.7.2.8). Catalysed by acetylglutamate kinase: argB (DGMP_35710).
3) N-Acetyl-L-glutamate 5-phosphate => N-Acetyl-L-glutamate 5-semialdehyde. N-Acetyl-L-glutamate 5-semialdehyde + Orthophosphate + NADP+ <=> N-Acetyl-L-glutamate 5-phosphate + NADPH + H+ (R03443, EC 1.2.1.38). Catalysed by N-acetyl-gamma-glutamyl-phosphate reductase: argC (DGMP_18360).
4) N-Acetyl-L-glutamate 5-semialdehyde => N-Acetylornithine. N-Acetylornithine + 2-Oxoglutarate <=> N-Acetyl-L-glutamate 5-semialdehyde + L-Glutamate (R02283, EC 2.6.1.11). Catalysed by acetylornithine/N-succinyldiaminopimelate aminotransferase: argD_2 (DGMP_35720).
5) N-Acetylornithine <=> L-Ornithine. N-Acetylornithine + L-Glutamate <=> L-Ornithine + N-Acetyl-L-glutamate (R02282, EC 2.3.1.35). Catalysed by glutamate N-acetyltransferase / amino-acid N-acetyltransferase: argJ.

[Arginine biosynthesis, ornithine => arginine (module M00844, complete in this genome)]
1) Carbamoyl phosphate + L-Ornithine => L-Citrulline. Carbamoyl phosphate + L-Ornithine <=> Orthophosphate + L-Citrulline (R01398, EC 2.1.3.3). Catalysed by ornithine carbamoyltransferase: argF (DGMP_35730).
2) L-Citrulline + L-Aspartate => N-(L-Arginino)succinate. ATP + L-Citrulline + L-Aspartate <=> AMP + Diphosphate + N-(L-Arginino)succinate (R01954, EC 6.3.4.5). Catalysed by argininosuccinate synthase: argG (DGMP_35740).
3) N-(L-Arginino)succinate => L-Arginine + Fumarate. N-(L-Arginino)succinate <=> Fumarate + L-Arginine (R01086, EC 4.3.2.1). Catalysed by argininosuccinate lyase: argH (DGMP_35750).

[Ornithine-ammonia cycle (module M00978, partly present)]
1) Ammonia => L-Glutamine. ATP + L-Glutamate + Ammonia <=> ADP + Orthophosphate + L-Glutamine (R00253, EC 6.3.1.2). Catalysed by glutamine synthetase: DGMP_01530, DGMP_39300.
2) L-Glutamine => Carbamoyl phosphate. 2 ATP + L-Glutamine + HCO3- + H2O <=> 2 ADP + Orthophosphate + L-Glutamate + Carbamoyl phosphate (R00575, EC 6.3.5.5). Catalysed by carbamoyl-phosphate synthase large subunit: carB (DGMP_25930); carbamoyl-phosphate synthase small subunit: carA (DGMP_25920).
3) Carbamoyl phosphate => L-Citrulline. Reaction R01398 (argF), as in step 1 of module M00844.
4) L-Citrulline => N-(L-Arginino)succinate. Reaction R01954 (argG), as in step 2 of module M00844.
5) N-(L-Arginino)succinate => L-Arginine. Reaction R01086 (argH), as in step 3 of module M00844.
6) L-Arginine => CO2 + Ammonia. Reaction R13308. No gene is listed for this step.

[Further reactions]
* L-Arginine => L-Ornithine + Urea. L-Arginine + H2O <=> L-Ornithine + Urea (R00551, EC 3.5.3.1). Catalysed by arginase: DGMP_30350.
* Ammonia <=> Carbamoyl phosphate. ATP + Ammonia + HCO3- <=> ADP + Carbamoyl phosphate + H2O (R00150, EC 2.7.2.2). Catalysed by carbamate kinase: DGMP_31720.
* L-Glutamate <=> Ammonia. L-Glutamate + NADP+ + H2O <=> 2-Oxoglutarate + Ammonia + NADPH + H+ (R00248, EC 1.4.1.4). Catalysed by glutamate dehydrogenase (NADP+): gdhA (DGMP_22480).
* L-Glutamine => Ammonia. L-Glutamine + H2O <=> L-Glutamate + Ammonia (R00256, EC 6.3.5.5). Catalysed by carbamoyl-phosphate synthase large subunit: carB; carbamoyl-phosphate synthase small subunit: carA.
* 2-Oxoglutarate => L-Glutamate. L-Aspartate + 2-Oxoglutarate <=> Oxaloacetate + L-Glutamate (R00355, EC 2.6.1.1). Catalysed by aspartate aminotransferase: aspC (DGMP_33210); aspartate aminotransferase: DGMP_12340, DGMP_37530.

[Compounds on the reference map, across all species]
CO2; Ammonia; L-Glutamate; 2-Oxoglutarate; L-Aspartate; L-Arginine; L-Glutamine; L-Ornithine; Urea; Fumarate; Carbamoyl phosphate; HCO3-; L-Citrulline; N-Acetylornithine; N-Acetyl-L-glutamate; Urea-1-carboxylate; N-Acetyl-L-glutamate 5-semialdehyde; N-(L-Arginino)succinate; N-Acetyl-L-glutamate 5-phosphate; N-Acetyl-L-citrulline; LysW-L-glutamate; LysW-L-glutamyl 5-phosphate; LysW-L-glutamate 5-semialdehyde; LysW-L-ornithine

[Modules complete in this genome]
* Ornithine biosynthesis, glutamate => ornithine (M00028)
* Arginine biosynthesis, ornithine => arginine (M00844)

[Related pathways]
* Citrate cycle (TCA cycle); Pyrimidine metabolism; Alanine, aspartate and glutamate metabolism; Arginine and proline metabolism; D-Amino acid metabolism; Nitrogen metabolism
